# Phenylalanine metabolism - Stutzerimonas chloritidismutans
KEGG pathway pchl00360
Organism: Stutzerimonas chloritidismutans (Prokaryotes > Bacteria > other Gammaproteobacteria > Stutzerimonas)
The steps and any description are KEGG's general ones. This genome's genes are matched to them by orthology.
Only part of this genome's gene assignments is listed here.
Class: Metabolism > Amino acid metabolism

## Reactions
5-Carboxy-2-pentenoyl-CoA => (3S)-3-Hydroxyadipyl-CoA. 5-Carboxy-2-pentenoyl-CoA + H2O <=> (3S)-3-Hydroxyadipyl-CoA (R06942, EC 4.2.1.17). Catalysed by enoyl-CoA hydratase: LLJ08_11685.
(3S)-3-Hydroxyadipyl-CoA => 3-Oxoadipyl-CoA. (3S)-3-Hydroxyadipyl-CoA + NAD+ <=> 3-Oxoadipyl-CoA + NADH + H+ (R06941, EC 1.1.1.157). Catalysed by 3-hydroxybutyryl-CoA dehydrogenase: LLJ08_18250.
Phenylpyruvate <=> L-Phenylalanine. L-Phenylalanine + 2-Oxoglutarate <=> Phenylpyruvate + L-Glutamate (R00694, EC 2.6.1.1, 2.6.1.57, 2.6.1.9). Catalysed by aspartate aminotransferase: LLJ08_03515; histidinol-phosphate aminotransferase: hisC (LLJ08_09560), hisC (LLJ08_15945); aromatic-amino-acid transaminase: LLJ08_05580.
Phenylpyruvate => 2-Hydroxyphenylacetate. Phenylpyruvate + Oxygen <=> 2-Hydroxyphenylacetate + CO2 (R01372, EC 1.13.11.27). Catalysed by 4-hydroxyphenylpyruvate dioxygenase: hppD (LLJ08_16850).
2-Phenylacetamide => Phenylacetic acid. 2-Phenylacetamide + H2O <=> Phenylacetic acid + Ammonia (R02540, EC 3.5.1.4). Catalysed by amidase: LLJ08_14080.
L-Phenylalanine => 2-Phenylacetamide. L-Phenylalanine + Oxygen <=> 2-Phenylacetamide + CO2 (R00698, EC 1.11.1.21). Catalysed by catalase-peroxidase: katG (LLJ08_13275).
L-Phenylalanine => L-Tyrosine. Tetrahydrobiopterin + L-Phenylalanine + Oxygen <=> Dihydrobiopterin + L-Tyrosine + H2O (R01795, EC 1.14.16.1). Catalysed by phenylalanine-4-hydroxylase: phhA (LLJ08_03525).
